# Sulfur relay system - Halovivax ruber
KEGG pathway hru04122
Organism: Halovivax ruber (Prokaryotes > Archaea > Methanobacteriota > Halovivax)
Derived from the reference map by orthology, which does not show that the pathway is active here.
Class: Genetic Information Processing > Folding, sorting and degradation

Interactions and regulation (reference wiring, genes placed by orthology)
- Halru_0722 [moaD] activates Halru_0119 [MOCS2B].

Genes
- Halru_0875: rhodanese-related sulfurtransferase [K01011; EC 2.8.1.1, 2.8.1.2]
- Halru_2934: putative redox protein, regulator of disulfide bond formation [K04085; EC 2.8.1.-]
- Halru_2955: putative redox protein, regulator of disulfide bond formation [K04085; EC 2.8.1.-]
- Halru_0119: molybdopterin converting factor, large subunit [K03635; EC 2.8.1.12]
- Halru_1758: putative molybdenum cofactor biosynthesis protein A, archaeal [K03639; EC 4.1.99.22]
- Halru_0722: MoaD family protein [K03636]
- Halru_2156: molybdenum cofactor biosynthesis protein MoaC [K03637; EC 4.6.1.17]
- Halru_0668: molybdopterin biosynthesis enzyme [K03638; EC 2.7.7.75]
- Halru_2792: molybdenum cofactor synthesis domain protein [K03638; EC 2.7.7.75]
- Halru_1417: thiamine biosynthesis ATP pyrophosphatase [K03151; EC 2.8.1.4]
- Halru_0037: sulfur transfer protein involved in thiamine biosynthesis [K03154]
